# Naphthalene degradation - Pseudomonas silesiensis
KEGG pathway psil00626
Organism: Pseudomonas silesiensis (Prokaryotes > Bacteria > other Gammaproteobacteria > Pseudomonas)
Derived from the reference map by orthology, which does not show that the pathway is active here.
Class: Metabolism > Xenobiotics biodegradation and metabolism

## Reactions
  Salicylate => Catechol. Salicylate + Oxygen + NADH + H+ <=> Catechol + CO2 + NAD+ + H2O (R00818, EC 1.14.13.1). Catalysed by salicylate hydroxylase: PMA3_14235.
  3-Methylsalicylate => 2,3-Dihydroxytoluene. 3-Methylsalicylate + Oxygen + NADH + H+ <=> 2,3-Dihydroxytoluene + NAD+ + CO2 + H2O (R06915, EC 1.14.13.1). Catalysed by salicylate hydroxylase: PMA3_14235.
  1-Hydroxymethylnaphthalene => 1-Naphthaldehyde. 1-Hydroxymethylnaphthalene + NAD+ <=> 1-Naphthaldehyde + NADH + H+ (R06917, EC 1.1.1.1). Catalysed by S-(hydroxymethyl)glutathione dehydrogenase / alcohol dehydrogenase: PMA3_19130, PMA3_04940; alcohol dehydrogenase: PMA3_19175, PMA3_22770.
  (2-Naphthyl)methanol => 2-Naphthaldehyde. (2-Naphthyl)methanol + NAD+ <=> 2-Naphthaldehyde + NADH + H+ (R06927, EC 1.1.1.1). Catalysed by S-(hydroxymethyl)glutathione dehydrogenase / alcohol dehydrogenase: PMA3_19130, PMA3_04940; alcohol dehydrogenase: PMA3_19175, PMA3_22770.
  4-Hydroxymethylsalicylate => 4-Hydroxymethylcatechol. 4-Hydroxymethylsalicylate + Oxygen + NADH + H+ <=> 4-Hydroxymethylcatechol + NAD+ + H2O + CO2 (R06936, EC 1.14.13.1). Catalysed by salicylate hydroxylase: PMA3_14235.
  4-Methylsalicylate => 4-Methylcatechol. 4-Methylsalicylate + Oxygen + NADH + H+ <=> 4-Methylcatechol + NAD+ + H2O + CO2 (R06939, EC 1.14.13.1). Catalysed by salicylate hydroxylase: PMA3_14235.
